A KEGG organism pathway
Organism: Qipengyuania rhodophyticola (Prokaryotes > Bacteria > Alphaproteobacteria > Qipengyuania)
Derived from the reference map by orthology, which does not show that the pathway is active here.
Only part of this genome's gene assignments is listed here.

[Reaction sequence 1 (genes listed for only part of it)]
1. L-Methionine => S-Adenosyl-L-methionine. Orthophosphate + Diphosphate + S-Adenosyl-L-methionine <=> ATP + L-Methionine + H2O (R00177, EC 2.5.1.6). Catalysed by S-adenosylmethionine synthetase: metK (ACFCXQ_02105).
2. S-Adenosyl-L-methionine => S-Adenosyl-L-homocysteine. Reaction R04858.
3. S-Adenosyl-L-homocysteine => L-Homocysteine. S-Adenosyl-L-homocysteine + H2O <=> Adenosine + L-Homocysteine (R00192, EC 3.13.2.1). Catalysed by adenosylhomocysteinase: ahcY (ACFCXQ_09580).
4. L-Serine + L-Homocysteine => L-Cystathionine. Reaction R01290.

[Further reactions]
- Tetrahydrofolate <=> 5,10-Methylenetetrahydrofolate. [Protein]-S8-aminomethyldihydrolipoyllysine + Tetrahydrofolate <=> Dihydrolipoylprotein + 5,10-Methylenetetrahydrofolate + Ammonia (R04125, EC 2.1.2.10). Catalysed by glycine cleavage system T protein (aminomethyltransferase): gcvT (ACFCXQ_06795).
- 5,10-Methenyltetrahydrofolate => Folinic acid. Folinic acid <=> 5,10-Methenyltetrahydrofolate + H2O (R02300, EC 2.1.2.10). Catalysed by glycine cleavage system T protein (aminomethyltransferase): gcvT.
- 10-Formyltetrahydrofolate => Tetrahydrofolate. 10-Formyltetrahydrofolate + H2O <=> Formate + Tetrahydrofolate (R00944, EC 3.5.1.10). Catalysed by formyltetrahydrofolate deformylase: purU (ACFCXQ_05095).

[Other genes on the map]
- lpdA (ACFCXQ_10715): dihydrolipoyl dehydrogenase [K00382; EC 1.8.1.4]
- lpdA (ACFCXQ_12245): dihydrolipoyl dehydrogenase [K00382; EC 1.8.1.4]

This pathway is One carbon pool by folate - Qipengyuania rhodophyticola.
KEGG pathway qip00670
Class: Metabolism > Metabolism of cofactors and vitamins
